Organism: Nitratifractor salsuginis DSM 16511. Proteins placed by automatic annotation (unreviewed entries).

Sub-pathway: N(2)-acetyl-L-ornithine from L-glutamate
Step 1 of 4: amino-acid N-acetyltransferase (EC 2.3.1.1); glutamate N-acetyltransferase (EC 2.3.1.35). Genes: argJ (Nitsa_0145, E6WYP7)
  L-glutamate + acetyl-CoA = N-acetyl-L-glutamate + CoA + H(+) [RHEA:24292]
  N(2)-acetyl-L-ornithine + L-glutamate = N-acetyl-L-glutamate + L-ornithine [RHEA:15349]
Step 2 of 4: acetylglutamate kinase (EC 2.7.2.8). Genes: argB (Nitsa_0397, E6X078)
  N-acetyl-L-glutamate + ATP = N-acetyl-L-glutamyl 5-phosphate + ADP [RHEA:14629]
Step 3 of 4: N-acetyl-gamma-glutamyl-phosphate reductase (EC 1.2.1.38). Genes: argC (Nitsa_1018, E6X3J9)
  N-acetyl-L-glutamate 5-semialdehyde + phosphate + NADP(+) = N-acetyl-L-glutamyl 5-phosphate + NADPH + H(+) [RHEA:21588]

Sub-pathway: carbamoyl phosphate from bicarbonate
Step 1 of 1: carbamoyl-phosphate synthase (glutamine-hydrolyzing) (EC 6.3.5.5). Genes: carA (Nitsa_1943, E6X2I1)
  hydrogencarbonate + L-glutamine + 2 ATP + H2O = carbamoyl phosphate + L-glutamate + 2 ADP + phosphate + 2 H(+) [RHEA:18633]
  L-glutamine + H2O = L-glutamate + NH4(+) [RHEA:15889]
Step 1 of 1: carbamoyl-phosphate synthase (glutamine-hydrolyzing) (EC 6.3.5.5); carbamoyl-phosphate synthase (ammonia) (EC 6.3.4.16). Genes: carB (Nitsa_1222, E6WYG3)
  hydrogencarbonate + L-glutamine + 2 ATP + H2O = carbamoyl phosphate + L-glutamate + 2 ADP + phosphate + 2 H(+) [RHEA:18633]
  hydrogencarbonate + NH4(+) + 2 ATP = carbamoyl phosphate + 2 ADP + phosphate + 2 H(+) [RHEA:18029]

Sub-pathway: L-arginine from L-ornithine and carbamoyl phosphate
Step 2 of 3: argininosuccinate synthase (EC 6.3.4.5). Genes: argG (Nitsa_1142, E6WY21)
  L-citrulline + L-aspartate + ATP = 2-(N(omega)-L-arginino)succinate + AMP + diphosphate + H(+) [RHEA:10932]
Step 3 of 3: argininosuccinate lyase (EC 4.3.2.1). Genes: argH (Nitsa_0314, E6WZK5)
  2-(N(omega)-L-arginino)succinate = fumarate + L-arginine [RHEA:24020]

Pathway: L-arginine biosynthesis (amino-acid biosynthesis) in Nitratifractor salsuginis DSM 16511.
